TCA cycle variation V (plant)

Organism: Zea mays CML69
Source: MaizeGDB_E2P2_CML69 E2P2 pathway table (computationally predicted pathway/genome database)

Identifier: PWYQT-4481
Synonyms: TCA; TCA cycle -- aerobic respiration; tricarboxylic acid cycle; citric acid cycle
Pathway class: TCA cycle
Linked pathways: pyruvate -> glycolysis IV (plant cytosol)
Evidence in the reference record: experimental
References: PMID 18223148, 20133948, 20528775, 16659908, 4337262, 7294802, 4318476

Summary (from the reference record of this pathway):
General Background The TCA pathway is a catabolic pathway of aerobic respiration. It generates energy and reducing power. Respiration is an ATP-generating process in which compounds act as electron donors through a chain of electron transfer to electron acceptors. Aerobic respiration uses oxygen as the final acceptor. Anaerobic respiration uses several organic compounds as acceptors such as fumarate, nitrate and hydrogen. During the chain of electron transfer, protons (H+) are transported outside the cytoplasmic membrane, generating a proton motive force (PMF). Upon passage of protons back into the cytoplasm, the PMF energy is captured as ATP, catalyzed by a multisubunit ATPase [PMID 15134745]. About This Pathway One of the main differences between the eukaryotic TCA cycles (including the one described in this pathway) and the prokaryotic TCA cycle is that the later contains an alternative route between malate and oxaloacetate, catalyzed by the enzyme malate:quinone oxidoreductase (EC 1.1.99.16). That enzyme is found in some bacteria, but is absence from most eukaryotes, in which the reaction is catalyzed only by the mitochondrial malate dehydrogenase (EC 1.1.1.37). Another difference concerns the enzyme isocitrate dehydrogenase. Prokaryotes possess only an isocitrate dehydrogenase (NADP-dependent) form, which supports both respiration via the TCA cycle and glutamate biosynthesis for anabolic reactions. Eukaryotes, on the other hand, have two types of the enzyme - NADP-dependent forms (EC 1.1.1.42) and NAD-dependent forms (EC 1.1.1.41). It has been shown that the NADP-dependent enzymes are involved primarily in glutamate biosynthesis, while the NAD-dependent enzymes are involved in respiration [PMID 2198251]. This pathway has an additional reaction which distinguishes it from the standard eukaryotic TCA cycle. In the other eukaryotic pathway, and also shown here, malate can cycle through the pathway first by being transformed into oxaloacetate and then citrate through the activities of malate dehydrogenase and citrate synthase. The acetyl-CoA that is used by citrate synthase is typically assumed to be derived from pyruvate that comes from glycolysis. However, in this pathway variant, the NAD-dependent malic enzymes provide an alternative source of pyruvate via oxidative decarboxylation of malate [PMID 18223148, 20528775, 7294802]. The malate is shown here as being derived from the TCA cycle, however, it can also enter the pathway from vacuolar malate reserves [PMID 18223148, 20528775]. Experiments in corn suggest that this alternative source of TCA intermediates may be especially important under conditions of high energy demand when pyruvate transport is limiting. Under these circumstances, malate can be rapidly transported into the mitochondria and can replenish pyruvate supplies [PMID 16659908]. In animal mitochondria, exogenous malate is not readily oxidized [PMID 7294802].

Steps:
1. (S)-malate + NAD+ => pyruvate + CO2 + NADH (EC 1.1.1.38; 1.1.1.39-RXN)
   enzyme: malate dehydrogenase (oxaloacetate-decarboxylating), encoded by Zm00020ab326430
   follows step 10
2. pyruvate + coenzyme A + NAD+ => acetyl-CoA + CO2 + NADH (EC 1.2.1; PYRUVDEH-RXN)
   no enzyme is linked to this step in the database
3. acetyl-CoA + H2O + oxaloacetate => citrate + coenzyme A + H+ (EC 2.3.3.3, 2.3.3.16, 2.3.3.1; CITSYN-RXN)
   enzyme: citrate (Re)-synthase, encoded by Zm00020ab209040, Zm00020ab209050, Zm00020ab239640, Zm00020ab242540
   follows step 11
4. citrate <=> cis-aconitate + H2O (EC 4.2.1.3; ACONITATEDEHYDR-RXN)
   no enzyme is linked to this step in the database
5. cis-aconitate + H2O <=> D-threo-isocitrate (EC 4.2.1.3; ACONITATEHYDR-RXN)
   no enzyme is linked to this step in the database
6. NAD+ + D-threo-isocitrate => 2-oxoglutarate + NADH + CO2 (EC 1.1.1.286, 1.1.1.41; ISOCITRATE-DEHYDROGENASE-NAD+-RXN)
   enzyme: isocitrate--homoisocitrate dehydrogenase, encoded by Zm00020ab054180, Zm00020ab129700, Zm00020ab185780, Zm00020ab249390, Zm00020ab337320, Zm00020ab432350
7. 2-oxoglutarate + coenzyme A + NAD+ => succinyl-CoA + CO2 + NADH (EC 1.2.1.105; 2OXOGLUTARATEDEH-RXN)
   no enzyme is linked to this step in the database
8. succinyl-CoA + ADP + phosphate <=> succinate + coenzyme A + ATP (EC 6.2.1.5; SUCCCOASYN-RXN)
   enzyme: succinate--CoA ligase (ADP-forming), encoded by Zm00020ab108280, Zm00020ab187090, Zm00020ab250840, Zm00020ab329840
9. a ubiquinone + succinate [in] => a ubiquinol + fumarate [in] (EC 1.3.5.1; SUCCINATE-DEHYDROGENASE-UBIQUINONE-RXN; location: inner membrane (sensu Gram-negative Bacteria))
   enzyme: succinate dehydrogenase, encoded by Zm00020ab045440, Zm00020ab058450, Zm00020ab093890, Zm00020ab098010, Zm00020ab099410, Zm00020ab118630, Zm00020ab175210, Zm00020ab189510, Zm00020ab217180, Zm00020ab222050, Zm00020ab223990, Zm00020ab232030, Zm00020ab265000, Zm00020ab294900, Zm00020ab297760, Zm00020ab303590, Zm00020ab342650, Zm00020ab363020, Zm00020ab380480, Zm00020ab424550
10. fumarate + H2O <=> (S)-malate (EC 4.2.1.2; FUMHYDR-RXN)
   enzyme: fumarate hydratase, encoded by Zm00020ab016640, Zm00020ab055220, Zm00020ab083970, Zm00020ab167470, Zm00020ab175680, Zm00020ab304180, Zm00020ab313290, Zm00020ab313320
11. (S)-malate + NAD+ <=> oxaloacetate + NADH + H+ (EC 1.1.1.37; MALATE-DEH-RXN)
   enzyme: (S)-malate dehydrogenase (NAD(+), oxaloacetate-forming), encoded by Zm00020ab041870, Zm00020ab046490, Zm00020ab053350, Zm00020ab059650, Zm00020ab062610, Zm00020ab075570, Zm00020ab135470, Zm00020ab159930, Zm00020ab181600, Zm00020ab190560, Zm00020ab195780, Zm00020ab224610, Zm00020ab300710, Zm00020ab332600, Zm00020ab345030, Zm00020ab348940, Zm00020ab428270, Zm00020ab439810

Genes (61): Zm00020ab326430, Zm00020ab209040, Zm00020ab209050, Zm00020ab239640, Zm00020ab242540, Zm00020ab054180, Zm00020ab129700, Zm00020ab185780, Zm00020ab249390, Zm00020ab337320, Zm00020ab432350, Zm00020ab108280, Zm00020ab187090, Zm00020ab250840, Zm00020ab329840, Zm00020ab045440, Zm00020ab058450, Zm00020ab093890, Zm00020ab098010, Zm00020ab099410, Zm00020ab118630, Zm00020ab175210, Zm00020ab189510, Zm00020ab217180, Zm00020ab222050, Zm00020ab223990, Zm00020ab232030, Zm00020ab265000, Zm00020ab294900, Zm00020ab297760, Zm00020ab303590, Zm00020ab342650, Zm00020ab363020, Zm00020ab380480, Zm00020ab424550, Zm00020ab016640, Zm00020ab055220, Zm00020ab083970, Zm00020ab167470, Zm00020ab175680, Zm00020ab304180, Zm00020ab313290, Zm00020ab313320, Zm00020ab041870, Zm00020ab046490, Zm00020ab053350, Zm00020ab059650, Zm00020ab062610, Zm00020ab075570, Zm00020ab135470, Zm00020ab159930, Zm00020ab181600, Zm00020ab190560, Zm00020ab195780, Zm00020ab224610, Zm00020ab300710, Zm00020ab332600, Zm00020ab345030, Zm00020ab348940, Zm00020ab428270, Zm00020ab439810
